Gut microbiome atlas model msp_1186: Steroid hormone biosynthesis
Organism: [Corallococcus] sp. CAG:1435 (metagenomic species pangenome msp_1186)
6 reactions.
The model file names no subsystems; reactions are grouped by the subsystem or pathway that their identifiers have in BiGG, VMH, KEGG or MetaCyc, so a group may be only a fragment of its pathway.

1. rxn03258, EC 2.1.1.6
   S-Adenosyl-L-methionine + 2-Hydroxyestrone → S-Adenosyl-homocysteine + H+ + 2-Methoxyestrone  (cytosol)

2. rxn03260, EC 2.1.1.-
   S-Adenosyl-L-methionine + 2-OH-Estradiol → S-Adenosyl-homocysteine + H+ + 2-Methoxyestradiol-17beta  (cytosol)

3. Cortolone:NAD+ oxidoreductase, EC 1.1.1.53
   NADH + H+ + Urocortisone → NAD + Cortolone  (cytosol)

4. Cortol:NAD+ oxidoreductase, EC 1.1.1.53
   NADH + H+ + Urocortisol → NAD + Cortol  (cytosol)

5. 3alpha,20alpha,21-Trihydroxy-5beta-pregnane-11-one:NAD+, EC 1.1.1.53
   NADH + H+ + 5beta-Pregnane-3alpha,21-diol-11,20-dione → NAD + 3alpha,20alpha,21-Trihydroxy-5beta-pregnane-11-one  (cytosol)

6. Pregnanediol:NAD+ oxidoreductase, EC 1.1.1.53
   NADH + H+ + 3alpha-Hydroxy-5beta-pregnane-20-one → NAD + Diol  (cytosol)